Galactose metabolism in Bacteroides luhongzhouii
Subsystem of 2650158.4 (emmamglass/ProbioticsAndWomensHealth), a genome-scale metabolic model of Bacteroides luhongzhouii. It holds 19 reactions and 67 genes.
The model file names no subsystems; reactions are grouped by the subsystem or pathway that their identifiers have in BiGG, VMH, KEGG or MetaCyc, so a group may be only a fragment of its pathway.
Gene identifiers with a prefix, such as dys:G7050_11075, appear to be sequence matches in KEGG and can belong to other species.

1. Lactose galactohydrolase (rxn35560_c), EC 3.2.1.108
   beta-Lactose + H2O <=> beta D-Galactose + ALPHA-D-GLUCOSE  (cytosol)
   Genes: dys:G7050_11075 or alus:STSP2_02529 or dys:G7050_08350 or tte:TTE0061 or luo:HHL09_23130 or sphe:GFH32_12385 or vbh:CMV30_05015 or bxy:BXY_33330 or bis:DXK01_005970 or boa:Bovatus_03065 or boa:Bovatus_00659 or vbh:CMV30_06060 or pbk:Back11_57910 or bxy:BXY_48310 or btho:Btheta7330_00849 or spon:HME9304_00705 or boa:Bovatus_00172 or clk:CGC53_05385 or lrs:PX52LOC_03356 or psn:Pedsa_3404 or bxy:BXY_26210 or poc:NCTC13071_00467 or tth:TT_P0220 or mbas:ALGA_0699 or tsc:TSC_c19250 or bcel:BcellWH2_02541 or hlr:HALLA_01275 or est:DN752_14270 or coc:Coch_1011 or arv:C7N77_03535 or pmw:B2K_29645 or bxy:BXY_10630 or psn:Pedsa_3402 or bxy:BXY_04110 or ttf:THTE_2820

2. Melibiose Galactohydrolase (rxn15139_c), EC 3.2.1.22
   Melibiose + H2O <=> alpha-D-Galactose + ALPHA-D-GLUCOSE  (cytosol)
   Genes: bxy:BXY_27370 or een:BBD30_18570 or bcel:BcellWH2_03485 or nia:A8C56_20520 or bxy:BXY_26080 or bxy:BXY_26070

3. R06070 (rxn38342_c), EC 3.2.1.-, 3.2.1.22
   Melitose + H2O <=> Sucrose + alpha-D-Galactose  (cytosol)
   Genes: bxy:BXY_27370 or een:BBD30_18570 or bcel:BcellWH2_03485 or nia:A8C56_20520 or bxy:BXY_26080 or bxy:BXY_26070

4. Sucrose Alpha-Glucohydrolase (rxn33488_c), EC 3.2.1.10, 3.2.1.20, 3.2.1.26
   H2O + Sucrose <=> D-Fructose + ALPHA-D-GLUCOSE  (cytosol)
   Genes: pbj:VN24_13745 or boa:Bovatus_04111 or bth:BT_1760 or mas:Mahau_2677 or hyj:FHG12_11455 or boa:Bovatus_00009 or gsr:GS3922_12440 or mbas:ALGA_4111 or bun:Bun01g_02200 or kpj:N559_3834 or bxy:BXY_18030 or boa:Bovatus_03177 or hor:Hore_19090 or bun:Bun01g_02280 or boa:Bovatus_04333 or bcac:CGC64_02485

5. Stachyose Fructohydrolase (rxn33560_c), EC 3.2.1.26
   H2O + Stachyose <=> D-Fructose + Manninotriose  (cytosol)
   Genes: bth:BT_1760 or kpj:N559_3834

6. Raffinose Fructohydrolase (rxn31954_c), EC 3.2.1.26
   H2O + Melitose <=> D-Fructose + Melibiose  (cytosol)
   Genes: bth:BT_1760 or kpj:N559_3834

7. Manninotriose Galactohydrolase (rxn34778_c), EC 3.2.1.22
   Manninotriose + H2O <=> Galactose + Melibiose  (cytosol)
   Genes: bxy:BXY_27370 or een:BBD30_18570 or bcel:BcellWH2_03485 or nia:A8C56_20520 or bxy:BXY_26080 or bxy:BXY_26070

8. Galactosylglycerol Galactohydrolase (rxn34772_c), EC 3.2.1.22
   Galactosylglycerol + H2O <=> Glycerol + Galactose  (cytosol)
   Genes: bxy:BXY_27370 or een:BBD30_18570 or bcel:BcellWH2_03485 or nia:A8C56_20520 or bxy:BXY_26080 or bxy:BXY_26070

9. Melibiitol Galactohydrolase (rxn34777_c), EC 3.2.1.22
   Melibiitol + H2O <=> Sorbitol + Galactose  (cytosol)
   Genes: bxy:BXY_27370 or een:BBD30_18570 or bcel:BcellWH2_03485 or nia:A8C56_20520 or bxy:BXY_26080 or bxy:BXY_26070

10. Epimelibiose Galactohydrolase (rxn34769_c), EC 3.2.1.22
   Epimelibiose + H2O <=> D-Mannose + Galactose  (cytosol)
   Genes: bxy:BXY_27370 or een:BBD30_18570 or bcel:BcellWH2_03485 or nia:A8C56_20520 or bxy:BXY_26080 or bxy:BXY_26070

11. 3-O-Alpha-D-Galactosyl-1D-Myo-Inositol Galactohydrolase (rxn34779_c), EC 3.2.1.22
   Galactinol + H2O <=> Galactose + L-Inositol  (cytosol)
   Genes: bxy:BXY_27370 or een:BBD30_18570 or bcel:BcellWH2_03485 or nia:A8C56_20520 or bxy:BXY_26080 or bxy:BXY_26070

12. ATP:D-galactose 1-phosphotransferase (rxn34770_c), EC 2.7.1.6
   ATP + Galactose <=> D-Galactose 1-phosphate + ADP + H+  (cytosol)
   Genes: bcae:A4V03_06590

13. R03634 (rxn38341_c), EC 3.2.1.22
   Stachyose + H2O <=> Melitose + alpha-D-Galactose  (cytosol)
   Genes: bxy:BXY_27370 or een:BBD30_18570 or bcel:BcellWH2_03485 or nia:A8C56_20520 or bxy:BXY_26080 or bxy:BXY_26070

14. 4-epimerase (rxn38829_c), EC 5.1.3.2
   UDP-glucose <=> UDP-galactose  (cytosol)
   Genes: bxy:BXY_01940 or bvs:BARVI_07710 or nfl:COO91_07566 or bfg:BF638R_2595 or erl:AOC36_02640 or dsx:GD604_01460

15. Protein-N(pai)-phosphohistidine:sugar N(pai)-phosphotransferase (rxn06934_c), EC 2.7.1.69
   Dulcose + Protein N-pros-phosphohistidine <=> Galactitol 1-phosphate + Protein histidine  (cytosol)
   Genes: bcae:A4V03_02130

16. ATP:D-tagatose-6-phosphate 1-phosphotransferase (rxn33087_c), EC 2.7.1.11, 2.7.1.144, 2.7.1.56
   D-Tagatose 6-phosphate + ATP <=> D-Tagatose 1,6-biphosphate + ADP + H+  (cytosol)
   Genes: bxy:BXY_26550 or bxy:BXY_12410

17. CTP:D-Tagatose 6-phosphate 1-phosphotransferase (rxn32803_c), EC 2.7.1.11
   CTP + D-Tagatose 6-phosphate <=> H+ + CDP + D-Tagatose 1,6-biphosphate  (cytosol)
   Genes: bxy:BXY_12410

18. ITP:D-Tagatose 6-phosphate 1-phosphotransferase (rxn32571_c), EC 2.7.1.11
   ITP + D-Tagatose 6-phosphate <=> H+ + IDP + D-Tagatose 1,6-biphosphate  (cytosol)
   Genes: bxy:BXY_12410

19. UTP:D-Tagatose 6-phosphate 1-phosphotransferase (rxn32492_c), EC 2.7.1.11
   UTP + D-Tagatose 6-phosphate <=> UDP + H+ + D-Tagatose 1,6-biphosphate  (cytosol)
   Genes: bxy:BXY_12410

Genes: dys:G7050_11075, alus:STSP2_02529, dys:G7050_08350, tte:TTE0061, luo:HHL09_23130, sphe:GFH32_12385, vbh:CMV30_05015, bxy:BXY_33330, bis:DXK01_005970, boa:Bovatus_03065, boa:Bovatus_00659, vbh:CMV30_06060, pbk:Back11_57910, bxy:BXY_48310, btho:Btheta7330_00849, spon:HME9304_00705, boa:Bovatus_00172, clk:CGC53_05385, lrs:PX52LOC_03356, psn:Pedsa_3404, bxy:BXY_26210, poc:NCTC13071_00467, tth:TT_P0220, mbas:ALGA_0699, tsc:TSC_c19250, bcel:BcellWH2_02541, hlr:HALLA_01275, est:DN752_14270, coc:Coch_1011, arv:C7N77_03535, pmw:B2K_29645, bxy:BXY_10630, psn:Pedsa_3402, bxy:BXY_04110, ttf:THTE_2820, bxy:BXY_27370, een:BBD30_18570, bcel:BcellWH2_03485, nia:A8C56_20520, bxy:BXY_26080, bxy:BXY_26070, pbj:VN24_13745, boa:Bovatus_04111, bth:BT_1760, mas:Mahau_2677, hyj:FHG12_11455, boa:Bovatus_00009, gsr:GS3922_12440, mbas:ALGA_4111, bun:Bun01g_02200, kpj:N559_3834, bxy:BXY_18030, boa:Bovatus_03177, hor:Hore_19090, bun:Bun01g_02280, boa:Bovatus_04333, bcac:CGC64_02485, bxy:BXY_01940, bvs:BARVI_07710, nfl:COO91_07566, bfg:BF638R_2595, erl:AOC36_02640, dsx:GD604_01460, bcae:A4V03_02130, bcae:A4V03_06590, bxy:BXY_26550, bxy:BXY_12410